One subsystem of AGORA2 Staphylococcus simulans ACS 120 V Sch1, a genome-scale metabolic model of Staphylococcus simulans ACS 120 V Sch1, version 2.01: 23 reactions and 31 genes.

1. aspartate kinase, irreversible
   L-aspartate + ATP => 4-Phospho-L-aspartate + ADP  (cytosol)
   Genes: 883166.5.1309.peg or 883166.5.1382.peg

2. aspartate-semialdehyde dehydrogenase, EC 1.2.1.11
   L-Aspartate 4-semialdehyde + NADP+ + phosphate <=> 4-Phospho-L-aspartate + H+ + NADPH  (cytosol)
   Genes: 883166.5.1383_2.peg

3. choline dehydrogenase, EC 1.1.1.-, 1.1.1.1
   Choline + NAD+ => betaine aldehyde + H+ + NADH  (cytosol)
   Genes: g.28050.CDS.432 or (g.28050.CDS.594 or g.28050.CDS.491 or g.28050.CDS.844)

4. betaine-aldehyde dehydrogenase, EC 1.2.1.8
   betaine aldehyde + H2O + NAD+ => glycine betaine + 2 H+ + NADH  (cytosol)
   Genes: g.28050.CDS.532

5. betaine-aldehyde dehydrogenase, EC 1.2.1.8
   betaine aldehyde + H2O + NADP+ => glycine betaine + 2 H+ + NADPH  (cytosol)
   Genes: g.28050.CDS.532

6. glycerate dehydrogenase, EC 1.1.1.29
   H+ + 3-hydroxypyruvate + NADH <=> D-glycerate + NAD+  (cytosol)
   Genes: (g.28050.CDS.330 or g.28050.CDS.1966 or g.28050.CDS.678) or (g.28050.CDS.1966 or g.28050.CDS.330 or g.28050.CDS.678) or (g.28050.CDS.678 or g.28050.CDS.1966 or g.28050.CDS.330)

7. Glycerate dehydrogenase (NADP), EC 1.1.1.79, 1.1.1.81
   H+ + 3-hydroxypyruvate + NADPH <=> D-glycerate + NADP+  (cytosol)
   Genes: (g.28050.CDS.678 or g.28050.CDS.330 or g.28050.CDS.1966) or (g.28050.CDS.330 or g.28050.CDS.1966 or g.28050.CDS.678)

8. homoserine dehydrogenase (NADH), EC 1.1.1.3
   L-homoserine + NAD+ <=> L-Aspartate 4-semialdehyde + H+ + NADH  (cytosol)
   Genes: 883166.5.1310.peg

9. homoserine dehydrogenase (NADPH), EC 1.1.1.3
   L-homoserine + NADP+ <=> L-Aspartate 4-semialdehyde + H+ + NADPH  (cytosol)
   Genes: 883166.5.1310.peg

10. homoserine kinase, EC 2.7.1.39
   ATP + L-homoserine => ADP + H+ + O-phosphonato-L-homoserine(2-)  (cytosol)
   Genes: 883166.5.1312_6.peg

11. Threonine Synthase, EC 4.2.3.1
   H2O + O-phosphonato-L-homoserine(2-) => phosphate + L-threonine  (cytosol)
   Genes: 883166.5.1311.peg

12. Threonine aldolase
   L-threonine => Acetaldehyde + Glycine  (cytosol)
   Genes: 883166.5.2181.peg

13. glycine-cleavage complex, EC 1.4.4.2
   Glycine + H+ + Lipoylprotein => S-Aminomethyldihydrolipoylprotein + CO2  (cytosol)
   Genes: g.28050.CDS.1152 or g.28050.CDS.1066

14. glycine cleavage complex, EC 2.1.2.10
   S-Aminomethyldihydrolipoylprotein + 5,6,7,8-Tetrahydrofolate => Dihydrolipolprotein + 5,10-Methylenetetrahydrofolate + Ammonium  (cytosol)
   Genes: (g.28050.CDS.2398 and g.28050.CDS.1675) or g.28050.CDS.1602

15. glycine-cleavage complex, EC 1.8.1.4
   Dihydrolipolprotein + NAD+ => H+ + Lipoylprotein + NADH  (cytosol)
   Genes: (unknown gene and g.28050.CDS.2398) or (g.28050.CDS.1066 and g.28050.CDS.1152 and g.28050.CDS.2398)

16. Glycine Hydroxymethyltransferase, Reversible, EC 2.1.2.1
   L-serine + 5,6,7,8-Tetrahydrofolate <=> Glycine + H2O + 5,10-Methylenetetrahydrofolate  (cytosol)
   Genes: 883166.5.2260.peg

17. glycine C-acetyltransferase irreversible
   Acetyl-CoA + Glycine => L-2-amino-3-oxobutanoic acid + CoA  (cytosol)
   Genes: 883166.5.1809_4.peg

18. L-threonine dehydrogenase, EC 1.1.1.103
   NAD+ + L-threonine => L-2-amino-3-oxobutanoic acid + H+ + NADH  (cytosol)
   Genes: 883166.5.1815.peg

19. L-Threonine Deaminase, EC 4.3.1.19
   L-threonine => 2-Oxobutanoate + Ammonium  (cytosol)
   Genes: 883166.5.2210_3.peg or 883166.5.2211_3.peg or 883166.5.536_2.peg

20. 3-Phospho-D-glycerateNAD+ 2-oxidoreductase, EC 1.1.1.95
   3-Phospho-D-glycerate + NAD+ <=> 3-phosphonatooxypyruvate(3-) + H+ + NADH  (cytosol)
   Genes: 883166.5.1670.peg or 883166.5.2105.peg

21. Phosphoserine Transaminase, EC 2.6.1.52
   3-phosphonatooxypyruvate(3-) + L-glutamate => 2-Oxoglutarate + O-Phospho-L-serine  (cytosol)
   Genes: 883166.5.1669_3.peg

22. Phosphoserine Phosphatase (L-Serine), EC 3.1.3.3
   H2O + O-Phospho-L-serine => phosphate + L-serine  (cytosol)
   Genes: 883166.5.1671_4.peg

23. L-Serine hydro-lyase (adding homocysteine)
   Hydrogen sulfide + L-serine => L-cysteine + H2O  (cytosol)
   Genes: g.28050.CDS.838

Genes: 883166.5.1383_2.peg, 883166.5.1309.peg, 883166.5.1382.peg, g.28050.CDS.532, g.28050.CDS.432, g.28050.CDS.594, g.28050.CDS.491, g.28050.CDS.844, g.28050.CDS.838, g.28050.CDS.1152, g.28050.CDS.1066, g.28050.CDS.2398, g.28050.CDS.1675, g.28050.CDS.1602, 883166.5.2260.peg, 883166.5.1809_4.peg, g.28050.CDS.330, g.28050.CDS.1966, g.28050.CDS.678, 883166.5.1310.peg, 883166.5.1312_6.peg, 883166.5.1670.peg, 883166.5.2105.peg, 883166.5.1669_3.peg, 883166.5.1671_4.peg, 883166.5.2181.peg, 883166.5.1815.peg, 883166.5.2210_3.peg, 883166.5.2211_3.peg, 883166.5.536_2.peg, 883166.5.1311.peg

Subsystem: Glycine, serine, alanine, and threonine metabolism